One subsystem of EMBL GEMs Nocardia vermiculata NBRC 100427, a genome-scale metabolic model of Nocardia vermiculata NBRC 100427: 7 reactions and 1 gene.
The model file names no subsystems; reactions are grouped by the subsystem or pathway that their identifiers have in BiGG, VMH, KEGG or MetaCyc, so a group may be only a fragment of its pathway.

1. Arsenate transporter (extracellular to periplasm)
   Arsenate [extracellular space] <-> Arsenate [periplasm]

2. CHOLS LPAREN ex RPAREN
   Choline sulfate [extracellular space] <-> Choline sulfate [periplasm]

3. Fatty acid (dodecanoate) transport via facilitated irreversible diffusion (extracellular to periplasm)
   Dodecanoate (n-C12:0) [extracellular space] -> Dodecanoate (n-C12:0) [periplasm]

4. Hexadecenoate transport via facilitated irreversible diffusion (extracellular to periplasm)
   Hexadecenoate (n-C16:1) [extracellular space] -> Hexadecenoate (n-C16:1) [periplasm]

5. 4-hydroxyphenylacetate transport via diffusion (extracellular to periplasm)
   4-Hydroxyphenylacetate [extracellular space] <-> 4-Hydroxyphenylacetate [periplasm]
   Genes: WP_067874077.1

6. Protoheme transport irreversible out via diffusion (periplasm to extracellular)
   Protoheme [periplasm] -> Protoheme [extracellular space]

7. Tetradecanoate transport via facilitated irreversible diffusion (extracellular to periplasm)
   Tetradecanoate (n-C14:0) [extracellular space] -> Tetradecanoate (n-C14:0) [periplasm]

Subsystem: Transport, Outer Membrane